Organism: Thermodesulfatator indicus DSM 15286. Proteins placed by automatic annotation (unreviewed entries).

Sub-pathway: FMN from riboflavin (ATP route)
Step 1 of 1: riboflavin kinase (EC 2.7.1.26); FAD synthase (EC 2.7.7.2). Genes: Thein_1066 (F8ADX2)
  riboflavin + ATP = FMN + ADP + H(+) [RHEA:14357]
  FMN + ATP + H(+) = FAD + diphosphate [RHEA:17237]

Pathway: FMN biosynthesis (cofactor biosynthesis) in Thermodesulfatator indicus DSM 15286.
